Organism: Microlunatus parietis. Proteins placed by automatic annotation (unreviewed entries).

Member: purine-nucleoside phosphorylase (EC 2.4.2.1). Genes: BKA15_005874 (A0A7Y9ID51)
  a purine D-ribonucleoside + phosphate = a purine nucleobase + alpha-D-ribose 1-phosphate [RHEA:19805]
Member: purine-nucleoside phosphorylase (EC 2.4.2.1). Genes: BKA15_005106 (A0A7Y9IBS2)
  a purine 2'-deoxy-D-ribonucleoside + phosphate = a purine nucleobase + 2-deoxy-alpha-D-ribose 1-phosphate [RHEA:36431]

Pathway: purine nucleoside salvage (purine metabolism) in Microlunatus parietis.
